Gluconeogenesis in Mycoplasmopsis californica

Class: Carbohydrate biosynthesis. Proteins placed by automatic annotation (unreviewed entries).

Member: glucose-6-phosphate isomerase (EC 5.3.1.9). Genes: pgiB-2 (MCFN_01365, A0A059XVZ1)
  alpha-D-glucose 6-phosphate = beta-D-fructose 6-phosphate [RHEA:11816]
Member: triose-phosphate isomerase (EC 5.3.1.1). Genes: tpiA (MCFN_01490, A0A059XW15)
  D-glyceraldehyde 3-phosphate = dihydroxyacetone phosphate [RHEA:18585]
